Pyrimidine degradation in Oceanobacillus iheyensis HTE831

Genome GCF_000011245.1 (Bacilli); 6 of 7 orthologous groups present.

- SsuD, Pyrimidine monooxygenase RutA (COG2141; EC 1.14.99.46): OB_RS02000 (WP_011064759.1, 352 aa), OB_RS02245 (WP_011064810.1, 333 aa), OB_RS12370 (WP_011066799.1, 303 aa), OB_RS14190 (WP_011067172.1, 456 aa), OB_RS15695 (WP_011067475.1, 351 aa), OB_RS15805 (WP_011067497.1, 339 aa)
  (1) uracil + FMNH2 + NADH + O2 = (Z)-3-ureidoacrylate + FMN + NAD(+) + H2O + H(+). (2) thymine + FMNH2 + NADH + O2 = (Z)-2-methylureidoacrylate + FMN + NAD(+) + H2O + H(+)
- PncA, Ureidoacrylate amidohydrolase (COG1335; EC 3.5.1.110): OB_RS00135 (WP_011064427.1, 177 aa), OB_RS01630 (WP_041544423.1, 185 aa), OB_RS03045 (WP_011064968.1, 183 aa)
  (1) (Z)-3-ureidoacrylate + H2O + H(+) = (Z)-3-aminoacrylate + NH4(+) + CO2. (2) (Z)-2-methylureidoacrylate + H2O + H(+) = (Z)-2-methylaminoacrylate + NH4(+) + CO2
- RidA, Enamine deaminase RidA (COG0251; EC 3.5.99.10): OB_RS15605 (WP_011067457.1, 125 aa)
  (1) 2-iminobutanoate + H2O = 2-oxobutanoate + NH4(+). (2) 2-iminopropanoate + H2O = pyruvate + NH4(+)
- NfnB, Malonic semialdehyde reductase (COG0778; EC 1.1.1.298): OB_RS02865 (WP_011064931.1, 182 aa), OB_RS07230 (WP_011065791.1, 249 aa), OB_RS15935 (WP_011067523.1, 222 aa)
  3-hydroxypropanoate + NADP(+) = 3-oxopropanoate + NADPH + H(+)
- RutF, NADH-flavin reductase (COG1853; EC 1.5.1.42): OB_RS14660 (WP_011067267.1, 157 aa)
  FMNH2 + NAD(+) = FMN + NADH + 2 H(+)
- UraA, Xanthine/uracil permease (COG2233): OB_RS05645 (WP_011065463.1, 434 aa), OB_RS11790 (WP_011066686.1, 419 aa)
Not found in this genome: YdfG (COG4221)
